Organism: Phascolarctobacterium faecium JCM 30894, genome GCF_003945365.1 (Negativicutes); 2 of 46 orthologous groups of one pathway present.

- Cas1, CRISPR-Cas system-associated integrase Cas1 (COG1518): PFJ30894_RS05800 (WP_125669252.1, 303 aa)
- Cas9, CRISPR-Cas system type-II protein Cas9 (COG3513): PFJ30894_RS05795 (WP_125669251.1, 1062 aa)
Not found in this genome: Cas3 (COG1203), Csm5 (COG1332), Cmr4 (COG1336), Csm3 (COG1337), Cas2 (COG1343), Cas10 (COG1353), Cmr1 (COG1367), Csm2 (COG1421), Cas4 (COG1468), Csx1 (COG1517), Csm4 (COG1567), Cas6 (COG1583), Cmr6 (COG1604), Cas5 (COG1688), Cmr3 (COG1769), Cas7 (COG1857), Cas3 (COG2254), Cmr5 (COG3337), Csa3 (COG3415), Cas7 (COG3649), Csm6 (COG4006), Cas4 (COG4343), Cas6a (COG5551), Cas10d (COG5930), Cas12a (COG5931), Cas3f (COG5932), Cas5f (COG5933), Cas6e (COG5934), Cas6f (COG5935), Cas7f (COG5936), Cas8a4 (COG5937), Cas8b1 (COG5938), Cas8b2 (COG5939), Cas8b3 (COG5940), Cas8c (COG5941), Cas8e (COG5942), Cas8f (COG5943), Cas8g1 (COG5944), Csb1gr7 (COG5945), Csb5gr5 (COG5946), Csc1gr5 (COG5947), Csc2gr7 (COG5948), Cse2gr11 (COG5949), Csx10gr5 (COG5950)

Pathway or system: CRISPR-Cas system.
